MicroRNAs in cardiomyocyte hypertrophy
Sus scrofa pathway, WikiPathways WP1544
This pathway was inferred from Homo sapiens pathway WP1544.gpml (WP1544_r137605) with a 95.0% conversion rate.
Classified as: heart disease; microRNA pathway; hypertrophic cardiomyopathy pathway

This pathway shows the role of microRNAs in the process of cardiac hypertrophy.
MicroRNA targets were predicted by the TargetScan algorithm, and the predicted interactions are shown in red dashed lines.
MicroRNAs are shown as purple rounded rectangles.
It is not sure which WNT and frizzled proteins influence cardiac hypertrophy. Though there are strong indications that WNT3A, WNT5A, frizzled1 and frizzled2 play a role in cardiac hypertrophy. Thus these have been added to the pathway instead of all the WNT and frizzled proteins. Experiments which will shed light on this are still being done.

Proteins on this pathway have targeted assays available via the CPTAC Assay Portal.

Steps of the pathway (the order is not curated; it follows the arrows of the diagram):
1. (ssc-mir-23a (MIR23A), ssc-mir-21 (MIR21), ssc-mir-30e (MIR30E)) -| PPP3CA (dashed line)
2. (MIR208A, ssc-mir-30e (MIR30E)) -| PPP3CB (dashed line)
3. (ssc-mir-195 (MIR195), MIR27B, ssc-mir-15b (MIR15B), ssc-mir-30e (MIR30E), hsa-let-7b) -| IGF1 (dashed line)
4. hsa-let-7b RNA -| EDN1 (dashed line)
5. (ssc-mir-21 (MIR21), hsa-mir-130b, ssc-mir-195 (MIR195), ssc-mir-15b (MIR15B)) -| PIK3R1 (dashed line)
6. (ssc-mir-199a-2 (MIR199A-2), ssc-mir-30e (MIR30E), MIR27B, MIR199A-1) -| PIK3CA:PIK3R1:PIK3R2:PIK3CD:PIK3CB:PIK3R3:PIK3CG complex (dashed line)
7. ssc-mir-23a (MIR23A) -| FGF2 (dashed line)
8. (WNT3A, WNT5A) -> (FZD2, LRP5, LRP6, FZD1)
9. (FZD2, LRP5, LRP6, FZD1) -> DVL1 (PMID 18342376)
10. DVL1 -| GSK3B (PMID 18342376)
11. GSK3B -| (NFATC4, GATA4, EIF2B5) (PMID 18342376)
12. (NFATC4, GATA4, EIF2B5) -> Hypertrophic gene transcription
13. Stress -> MAPK4
14. Stress -> Calcium
15. Stress -> MAPK3
16. MAPK4 -> MAPK3
17. MAPK3 -> (MAP2K4, MAP2K7)
18. (MAP2K4, MAP2K7) -> MAPK8
19. MAPK8 -> Transcription factors
20. MAPK3 -> (MAP2K3, MAP2K6)
21. (MAP2K3, MAP2K6) -> MAPK14
22. MAPK14 -> Transcription factors
23. Calcium -> PPP3CB:PPP3CA complex
24. PPP3CB:PPP3CA complex -> NFATC4
25. NFATC4 -> NFATC4 (inhibited by GSK3B, MAPK14, MAPK8)
26. NFATC4 -> RCAN1 promotor
27. RCAN1 promotor -> RCAN1 (dashed line)
28. RCAN1 -| PPP3CB:PPP3CA complex
29. MAPK3 -> MAP2K5
30. MAP2K5 -> MAPK7
31. MAPK7 -> Transcription factors
32. FGFR2 -> RAS; Rho (RAC1)
33. RAS; Rho (RAC1) -> RAF1
34. RAS; Rho (RAC1) -> MAPK3
35. RAS; Rho (RAC1) -> NFATC4
36. RAF1 -> (MAP2K2, MAP2K1)
37. (MAP2K2, MAP2K1) -> (MAPK3, MAPK1)
38. (MAPK3, MAPK1) -> NFATC4
39. (MAPK3, MAPK1) -> Transcription factors
40. TGFR/Activin -> TAB1
41. TAB1 -> MAPK3
42. IL6ST -> STAT3
43. STAT3 -> STAT3 (promoted by (MAPK1, MAPK3), MAPK14, MAPK8; PMID 20407820)
44. IGF1R -> PI3K
45. PI3K -> PDPK1
46. PDPK1 -> (AKT2, AKT1)
47. (AKT2, AKT1) -> MTOR
48. (AKT2, AKT1) -| GSK3B
49. (AKT2, AKT1) -| Transcription factors
50. MTOR -> Protein synthesis
51. MTOR -> Hypertrophic gene transcription
52. GSK3B -| Transcription factors
53. RTKs -> RAS; Rho (RAC1) (inhibited by PLA2G2A)
54. RTKs -> PLCB2
55. PLCB2 -> IP3 (PMID 16936699)
56. PLCB2 -> DAG (PMID 16936699)
57. IP3 -> Calcium (PMID 16936699)
58. Calcium -> PRKCB
59. Calcium -> CALM1 (PMID 10086361)
60. PRKCB -> Cellular proteins
61. PRKCB -> PDPK1
62. PRKCB -> (HDAC4, HDAC9, HDAC7, HDAC5)
63. PDPK1 -> (HDAC4, HDAC9, HDAC7, HDAC5)
64. (HDAC4, HDAC9, HDAC7, HDAC5) -> (HDAC4, HDAC9, HDAC7, HDAC5) (dashed line)
65. (HDAC4, HDAC9, HDAC7, HDAC5) -| MYEF2
66. CALM1 -> CAMK2D
67. CAMK2D -> (HDAC4, HDAC9, HDAC7, HDAC5) (PMID 16936699)
68. DAG -> PRKCB
69. GPCR -> PI3K
70. GC-A -> Cyclic GMP
71. Cyclic GMP -> PRKG1
72. PRKG1 -| NFATC4
73. TNFR -> MAP3K14
74. MAP3K14 -> CHUK:IKBKG:IKBKB complex
75. CHUK:IKBKG:IKBKB complex -> (NFKB1, IKBKE)
76. (NFKB1, IKBKE) -> NFKB1
77. ssc-mir-30e (MIR30E) -| PIK3R2 (dashed line)
78. Gq/11 -> PLCB2
79. (ssc-mir-133b (MIR133B), MIR133A-2, ssc-mir-133a-1 (MIR133A-1)) -| RHOA (PMID 17468766)
80. RHOA -> (ROCK1, ROCK2)
81. (ROCK1, ROCK2) -> (MYLK3, MYLK)
82. (MYLK3, MYLK) -> Sarcomere organization
83. ssc-mir-23a (MIR23A) -| LRP5 (dashed line)
84. (ssc-mir-30e (MIR30E), ssc-mir-21 (MIR21), ssc-mir-195 (MIR195), MIR27B, ssc-mir-15b (MIR15B), MIR208A) -| LRP6 (dashed line)
85. (ssc-mir-195 (MIR195), MIR27B, ssc-mir-15b (MIR15B), hsa-mir-130b) -| WNT3A (dashed line)
86. MIR27B -| MAP3K14 (dashed line)
87. (ssc-mir-103-2 (MIR103-2), ssc-mir-103-1 (MIR103-1)) -| RCAN1 (dashed line)
88. Stretch -> RAS; Rho (RAC1)
89. Stretch -> MAPK3 (promoted by Gq/11)
90. Stretch -> MAPK3
91. (ssc-mir-125b-2 (MIR125B-2), ssc-mir-125b-1 (MIR125B-1)) -| STAT3 (dashed line)
92. ssc-mir-23a (MIR23A) -| PIK3R3 (dashed line)
93. (ssc-mir-23a (MIR23A), MIR27B) -| PDPK1 (dashed line)
94. PRKCB -| GSK3B (PMID 18342376)
95. ssc-mir-23a (MIR23A) -| CHUK (dashed line)
96. CISH -| STAT3 (PMID 20407820)
97. (ssc-mir-199a-2 (MIR199A-2), MIR199A-1) -| ROCK1 (dashed line)
98. ssc-mir-214 (MIR214) -| CTNNB1 (dashed line)
99. CTNNB1 -> Hypertrophic gene transcription (inhibited by GSK3B; PMID 18342376)
100. (ssc-mir-199a-2 (MIR199A-2), MIR199A-1) -| GSK3B (dashed line)
101. hsa-mir-130b -| PIK3CA:PIK3R1:PIK3R2:PIK3CD:PIK3CB:PIK3R3:PIK3CG complex (PMID 19018142)
102. (ssc-mir-133a-1 (MIR133A-1), ssc-mir-133b (MIR133B), hsa-let-7b, MIR133A-2) -| CALM1 (dashed line)
103. (ssc-mir-15b (MIR15B), ssc-mir-195 (MIR195)) -| (MYLK3, MYLK) (dashed line)
104. ssc-mir-21 (MIR21) -| MAP2K3 (dashed line)
105. Calcium -> CALM1
106. CALM1 -> (MYLK3, MYLK)
107. hsa-let-7b -| AKT2 (dashed line)
108. MIR140 -| MAPK1 (dashed line)
109. (ssc-mir-195 (MIR195), ssc-mir-15b (MIR15B)) -| RAF1 (dashed line)
110. (ssc-mir-15b (MIR15B), MIR199A-1, ssc-mir-199a-2 (MIR199A-2), ssc-mir-195 (MIR195)) -| CHUK:IKBKG:IKBKB complex (dashed line)
111. (ssc-mir-195 (MIR195), ssc-mir-15b (MIR15B)) -| MAP2K1 (dashed line)
112. (ssc-mir-195 (MIR195), ssc-mir-103-2 (MIR103-2), ssc-mir-103-1 (MIR103-1), ssc-mir-15b (MIR15B)) -| PRKG1 (dashed line)
113. (ssc-mir-125b-2 (MIR125B-2), ssc-mir-125b-1 (MIR125B-1), ssc-mir-185 (MIR185), MIR27B) -| MAPK14 (dashed line)
114. (hsa-let-7b, MIR133A-2, ssc-mir-133a-1 (MIR133A-1), ssc-mir-133b (MIR133B)) -| CALM1 (dashed line)
115. (MIR27B, ssc-mir-185 (MIR185), ssc-mir-30e (MIR30E)) -| CAMK2D (dashed line)
116. (ssc-mir-199a-2 (MIR199A-2), MIR199A-1) -| CDK7 (dashed line)
117. hsa-let-7b -| IKBKE (dashed line)
118. (ssc-mir-15b (MIR15B), MIR208A, ssc-mir-195 (MIR195)) -| GATA4 (dashed line)
119. ssc-mir-195 (MIR195) -| MYLK3 (dashed line)
120. (ssc-mir-125b-2 (MIR125B-2), ssc-mir-125b-1 (MIR125B-1), MIR27B) -| MAP2K7 (dashed line)
121. (ssc-mir-15b (MIR15B), ssc-mir-195 (MIR195), ssc-mir-125b-2 (MIR125B-2), ssc-mir-125b-1 (MIR125B-1)) -| EIF2B5 (dashed line)
122. (CDK7, CDK9) -> Pol II
123. MIR140 -| HDAC4 (dashed line)
124. MIR140 -| HDAC7 (dashed line)
125. ssc-mir-23a (MIR23A) -| HDAC7 (dashed line)
126. ssc-mir-30e (MIR30E) -| HDAC9 (dashed line)
127. (ssc-mir-195 (MIR195), ssc-mir-199a-2 (MIR199A-2), MIR199A-1, MIR27B, ssc-mir-15b (MIR15B)) -| MAP2K4 (dashed line)
128. ssc-mir-30e (MIR30E) -| HDAC5 (dashed line)

Also drawn, without a connecting line: NRG1; AGT; NPPB; EGF; CTF1; BNP; TNF; LIF; TGFB1; ssc-mir-15b (MIR15B)

Gene products (101): MIR199A-2, MIR15B, WNT3A, MIR103-2, STAT3, MAPK3, MIR125B-2, MIR23A, LIF, MYLK3, MIR30E, MIR195, RCAN1, PRKCB, MIR21, RAC1, HDAC4, HDAC9, PDPK1, IGF1, MIR199A-1, MAPK8, MAPK1, MIR133B, CHUK, MIR125B-1, CDK7, MIR140, MIR133A-2, CTNNB1, IKBKG, AGT, DVL1, NFATC4, GSK3B, MAPK7, PIK3CA, CTF1, MAP2K2, MIR208A, PIK3R1, MIR27B, PIK3R2, MAP2K4, NFKB1, MIR133A-1, CALM1, MIR103-1, IGF1R, MAP3K14, HDAC7, CISH, ROCK1, MIR185, CDK9, PRKG1, PIK3CD, PLCB2, IKBKE, MAPK14, FGFR2, MYLK, MIR214, RAF1, EDN1, IKBKB, IL6ST, MAP2K7, PIK3CB, PIK3R3, NRG1, EGF, MYEF2, PPP3CB, AKT2, TGFB1, MTOR, FGF2, MAP2K3, MAPK4, MAP2K5, NPPB, PLA2G2A, PIK3CG, TNF, ROCK2, MAP2K1, HDAC5, RHOA, WNT5A, GATA4, EIF2B5, AKT1, PPP3CA, CAMK2D, TAB1, MAP2K6, FZD2, LRP5, LRP6, FZD1

Small molecules: Calcium, Cyclic GMP, IP3, DAG

Diagram labels: Catecholamines; GPCR; G-beta-gamma; Nucleus
References:
- Wang J et al. (2009) MicroRNA: novel regulators involved in the remodeling and reverse remodeling of the heart. Cardiology. PMID 19018142
- Olson EN et al. (1999) Prevention of cardiac hypertrophy by calcineurin inhibition: hope or hype? Circ Res. PMID 10189350
- Wollert KC et al. (1996) Cardiotrophin-1 activates a distinct form of cardiac muscle cell hypertrophy. Assembly of sarcomeric units in series VIA gp130/leukemia inhibitory factor receptor-dependent pathways. J Biol Chem. PMID 8621626
- Blankesteijn WM et al. (2008) The Wnt/frizzled/GSK-3 beta pathway: a novel therapeutic target for cardiac hypertrophy. Trends Pharmacol Sci. PMID 18342376
- Heineke J et al. (2006) Regulation of cardiac hypertrophy by intracellular signalling pathways. Nat Rev Mol Cell Biol. PMID 16936699
- Vanhaesebroeck B et al. (2000) The PI3K-PDK1 connection: more than just a road to PKB. Biochem J. PMID 10698680
- Clerk A et al. (2000) Small guanine nucleotide-binding proteins and myocardial hypertrophy. Circ Res. PMID 10827130
- Lim HW et al. (1999) Calcineurin and human heart failure. Nat Med. PMID 10086361
- Molkentin JD (2000) Calcineurin and beyond: cardiac hypertrophic signaling. Circ Res. PMID 11055975
- Takeishi Y et al. (2000) Transgenic overexpression of constitutively active protein kinase C epsilon causes concentric cardiac hypertrophy. Circ Res. PMID 10864911
- Molkentin JD et al. (1998) A calcineurin-dependent transcriptional pathway for cardiac hypertrophy. Cell. PMID 9568714
- Carè A et al. (2007) MicroRNA-133 controls cardiac hypertrophy. Nat Med. PMID 17468766
- Jalili T et al. (1999) Signal transduction during cardiac hypertrophy: the role of G alpha q, PLC beta I, and PKC. Cardiovasc Res. PMID 10615383
- Wang Y et al. (1998) Cardiac hypertrophy induced by mitogen-activated protein kinase kinase 7, a specific activator for c-Jun NH2-terminal kinase in ventricular muscle cells. J Biol Chem. PMID 9488659
- Haghikia A et al. (2010) STAT3 and cardiac remodeling. Heart Fail Rev. PMID 20407820
- Bueno OF et al. (2000) The MEK1-ERK1/2 signaling pathway promotes compensated cardiac hypertrophy in transgenic mice. EMBO J. PMID 11101507
- Wollert KC et al. (1997) Cardiotrophin-1 and the role of gp130-dependent signaling pathways in cardiac growth and development. J Mol Med. PMID 9253712